Pathway: Alanine, aspartate and glutamate metabolism - Legionella lansingensis
KEGG pathway llg00250
Organism: Legionella lansingensis (Prokaryotes > Bacteria > other Gammaproteobacteria > Legionella)
Derived from the reference map by orthology, which does not show that the pathway is active here.
Class: Metabolism > Amino acid metabolism

[Reactions]
* Succinate semialdehyde => Succinate. Succinate semialdehyde + NAD+ + H2O <=> Succinate + NADH + H+ (R00713, EC 1.2.1.16). Catalysed by succinate-semialdehyde dehydrogenase / glutarate-semialdehyde dehydrogenase: sad (44548918_01205).
* Succinate semialdehyde => Succinate. Succinate semialdehyde + NADP+ + H2O <=> Succinate + NADPH + H+ (R00714, EC 1.2.1.16, 1.2.1.79). Catalysed by succinate-semialdehyde dehydrogenase / glutarate-semialdehyde dehydrogenase: sad.
* L-Glutamate <=> Ammonia + 2-Oxoglutarate. L-Glutamate + NAD+ + H2O <=> 2-Oxoglutarate + Ammonia + NADH + H+ (R00243, EC 1.4.1.2). Catalysed by glutamate dehydrogenase: gdhB (44548918_01206).
* L-Glutamate <=> Ammonia + 2-Oxoglutarate. L-Glutamate + NADP+ + H2O <=> 2-Oxoglutarate + Ammonia + NADPH + H+ (R00248, EC 1.4.1.4). Catalysed by glutamate dehydrogenase (NADP+): rocG (44548918_00653).
* L-Glutamate => L-Glutamine. ATP + L-Glutamate + Ammonia <=> ADP + Orthophosphate + L-Glutamine (R00253, EC 6.3.1.2). Catalysed by glutamine synthetase: puuA (44548918_00704), glnA (44548918_01129).
* L-Glutamine => Ammonia + L-Glutamate. L-Glutamine + H2O <=> L-Glutamate + Ammonia (R00256, EC 3.5.1.2, 6.3.5.5). Catalysed by glutaminase: glsA1 (44548918_00877); carbamoyl-phosphate synthase large subunit: carB (44548918_01992); carbamoyl-phosphate synthase small subunit: carA (44548918_00559); phosphoribosylformylglycinamidine synthase subunit PurQ / glutaminase: purQ (44548918_00570).
* L-Glutamine => Carbamoyl phosphate. 2 ATP + L-Glutamine + HCO3- + H2O <=> 2 ADP + Orthophosphate + L-Glutamate + Carbamoyl phosphate (R00575, EC 6.3.5.5). Catalysed by carbamoyl-phosphate synthase large subunit: carB; carbamoyl-phosphate synthase small subunit: carA.
* L-Glutamine => D-Glucosamine 6-phosphate. L-Glutamine + D-Fructose 6-phosphate <=> L-Glutamate + D-Glucosamine 6-phosphate (R00768, EC 2.6.1.16). Catalysed by glutamine---fructose-6-phosphate transaminase (isomerizing): glmS (44548918_02585).
* L-Glutamine => 5-Phosphoribosylamine. 5-Phosphoribosylamine + Diphosphate + L-Glutamate <=> L-Glutamine + 5-Phospho-alpha-D-ribose 1-diphosphate + H2O (R01072, EC 2.4.2.14). Catalysed by amidophosphoribosyltransferase: purF (44548918_00568).
* (S)-1-Pyrroline-5-carboxylate <=> L-Glutamate. (S)-1-Pyrroline-5-carboxylate + NAD+ + 2 H2O <=> L-Glutamate + NADH + H+ (R00707, EC 1.2.1.88). Catalysed by RHH-type transcriptional regulator, proline utilization regulon repressor / proline dehydrogenase / delta 1-pyrroline-5-carboxylate dehydrogenase: putA (44548918_01298).
* (S)-1-Pyrroline-5-carboxylate <=> L-Glutamate. (S)-1-Pyrroline-5-carboxylate + NADP+ + 2 H2O <=> L-Glutamate + NADPH + H+ (R00708, EC 1.2.1.88). Catalysed by RHH-type transcriptional regulator, proline utilization regulon repressor / proline dehydrogenase / delta 1-pyrroline-5-carboxylate dehydrogenase: putA.
* Pyruvate => L-Alanine. L-Alanine + NAD+ + H2O <=> Pyruvate + Ammonia + NADH + H+ (R00396, EC 1.4.1.1). Catalysed by alanine dehydrogenase: ald (44548918_00827).
* L-Alanine => Pyruvate. L-Alanine + Glyoxylate <=> Pyruvate + Glycine (R00369, EC 2.6.1.44). Catalysed by alanine-glyoxylate transaminase / (R)-3-amino-2-methylpropionate-pyruvate transaminase: dgdA (44548918_01443).
* L-Aspartate <=> Oxaloacetate. L-Aspartate + 2-Oxoglutarate <=> Oxaloacetate + L-Glutamate (R00355, EC 2.6.1.1). Catalysed by aspartate aminotransferase: 44548918_02687.
* L-Aspartate => Oxaloacetate. L-Aspartate + H2O + Oxygen <=> Oxaloacetate + Ammonia + Hydrogen peroxide (R00357, EC 1.4.3.16). Catalysed by L-aspartate oxidase: nadB (44548918_01719).
* L-Asparagine => L-Aspartate. L-Asparagine + H2O <=> L-Aspartate + Ammonia (R00485, EC 3.5.1.1). Catalysed by L-asparaginase: ansB (44548918_00077); L-asparaginase / beta-aspartyl-peptidase: iaaA (44548918_01986).
* L-Aspartate <=> L-Asparagine. ATP + L-Aspartate + L-Glutamine + H2O <=> AMP + Diphosphate + L-Asparagine + L-Glutamate (R00578, EC 6.3.5.4). Catalysed by asparagine synthase (glutamine-hydrolysing): asnB (44548918_01763).
* L-Aspartate => N6-(1,2-Dicarboxyethyl)-AMP. GTP + IMP + L-Aspartate <=> GDP + Orthophosphate + N6-(1,2-Dicarboxyethyl)-AMP (R01135, EC 6.3.4.4). Catalysed by adenylosuccinate synthase: purA (44548918_00472).
* N6-(1,2-Dicarboxyethyl)-AMP => Fumarate. N6-(1,2-Dicarboxyethyl)-AMP <=> Fumarate + AMP (R01083, EC 4.3.2.2). Catalysed by adenylosuccinate lyase: purB (44548918_01718).
* L-Aspartate => N-Carbamoyl-L-aspartate. Carbamoyl phosphate + L-Aspartate <=> Orthophosphate + N-Carbamoyl-L-aspartate (R01397, EC 2.1.3.2). Catalysed by aspartate carbamoyltransferase catalytic subunit: pyrB (44548918_02149).
* L-Aspartate => N-(L-Arginino)succinate. ATP + L-Citrulline + L-Aspartate <=> AMP + Diphosphate + N-(L-Arginino)succinate (R01954, EC 6.3.4.5). Catalysed by argininosuccinate synthase: argG (44548918_00318).
* N-(L-Arginino)succinate => Fumarate. N-(L-Arginino)succinate <=> Fumarate + L-Arginine (R01086, EC 4.3.2.1). Catalysed by argininosuccinate lyase: argH (44548918_00317).
